allantoin degradation to glyoxylate II

Organism: Daucus carota subsp. Sativus
Source: CarrotCyc enzyme list, placed on PMN pathways by enzyme name (computationally predicted pathway/genome database)

Identifier: PWY-5692
Pathway class: Allantoin Degradation
Sub-pathways: allantoin degradation to ureidoglycolate II (ammonia producing)
Evidence in the reference record: experimental
References: PMID 10860551

Summary (from the reference record of this pathway):
As part of the allantoin degradation pathway, allantoate can be converted to S-ureidoglycolate in two routes. In one route (EC 3.5.3.4) the nitrogen is liberated as urea and in the other (EC 3.5.3.9) it is liberated as ammonia (the later route is performed in two steps, via the intermediate a (-)-ureidoglycine). In addition, there are two possible routes from S-ureidoglycolate to glyoxylate: In one route (EC 4.3.2.3) nitrogen is liberated as urea, and the other (EC 3.5.3.19) it is liberated as ammonia. There has been an ongoing debate which of these routes is used by the soy bean plant Glycine max. Early reports found that different cultivars were utilizing different routes [PMID 16664492, 16664133, 16665292, 16666035, 10944160]. Specifically, [PMID 16666035] reported that this plant is the first organism in which the whole pathway proceeds without production of urea, and this pathway is described here. It should be noted that a later study questioned this statement, suggesting that the previous investigations may have been misled by side effects of the enzyme inhibitor used. That study proposed that both cultivars are utilizing the same degradation pathway, in which the route from allantoate to S-ureidoglycolate involves the production of ammonia, while the conversion of S-ureidoglycolate to glyoxylate was carried out by EC 4.3.2.3, resulting in production of urea [PMID 15020640] (see allantoin degradation to glyoxylate III).

Reaction steps:
[allantoin degradation to ureidoglycolate II (ammonia producing)]
1. (S)-(+)-allantoin [out] + H+ [out] => (S)-(+)-allantoin [in] + H+ [in] (TRANS-RXN0-444; location: inner membrane (sensu Gram-negative Bacteria))
   no enzyme is linked to this step in the database
2. (S)-(+)-allantoin + H2O => H+ + allantoate (EC 3.5.2.5; ALLANTOINASE-RXN)
   enzyme: allantoinase, encoded by DCAR_004080
3. 2 H+ + allantoate + H2O => (S)-ureidoglycine + ammonium + CO2 (EC 3.5.3.9; ALLANTOATE-DEIMINASE-RXN)
   enzyme: allantoate amidohydrolase, encoded by DCAR_004342
4. (S)-ureidoglycine + H2O => (S)-ureidoglycolate + ammonium (EC 3.5.3.26; URUR-RXN)
   enzyme: (S)-ureidoglycine aminohydrolase, encoded by DCAR_008330
5. 2 H+ + H2O + (S)-ureidoglycolate => 2 ammonium + CO2 + glyoxylate (EC 3.5.1.116; UREIDOGLYCOLATE-HYDROLASE-RXN)
   enzyme: ureidoglycolate amidohydrolase, encoded by DCAR_027281

Genes (4): DCAR_004080, DCAR_004342, DCAR_008330, DCAR_027281
